NAD(+) biosynthesis in Colobus angolensis palliatus

Class: Cofactor biosynthesis. Proteins placed by automatic annotation (unreviewed entries).

Sub-pathway: nicotinamide D-ribonucleotide from 5-phospho-alpha-D-ribose 1-diphosphate and nicotinamide
Step 1 of 1: nicotinamide phosphoribosyltransferase (EC 2.4.2.12). Genes: ENSCANG00000035839.1 (A0A2K5J8F3)
  beta-nicotinamide D-ribonucleotide + diphosphate = 5-phospho-alpha-D-ribose 1-diphosphate + nicotinamide + H(+) [RHEA:16149]

Sub-pathway: nicotinate D-ribonucleotide from nicotinate
Step 1 of 1: nicotinate phosphoribosyltransferase (EC 6.3.4.21). Genes: ENSCANG00000032456.1 (A0A2K5INK1)
  5-phospho-alpha-D-ribose 1-diphosphate + nicotinate + ATP + H2O = nicotinate beta-D-ribonucleotide + ADP + phosphate + diphosphate [RHEA:36163]

Sub-pathway: quinolinate from L-kynurenine
Step 1 of 3: kynurenine 3-monooxygenase (EC 1.14.13.9). Genes: KMO (A0A2K5HWQ7)
  L-kynurenine + NADPH + O2 + H(+) = 3-hydroxy-L-kynurenine + NADP(+) + H2O [RHEA:20545]
Step 2 of 3: kynureninase (EC 3.7.1.3). Genes: KYNU (A0A2K5JSX7)
  L-kynurenine + H2O = anthranilate + L-alanine + H(+) [RHEA:16813]
  3-hydroxy-L-kynurenine + H2O = 3-hydroxyanthranilate + L-alanine + H(+) [RHEA:25143]
Step 3 of 3: 3-hydroxyanthranilate 3,4-dioxygenase (EC 1.13.11.6). Genes: HAAO (A0A2K5K588)
  3-hydroxyanthranilate + O2 = (2Z,4Z)-2-amino-3-carboxymuconate 6-semialdehyde [RHEA:17953]

Sub-pathway: nicotinate D-ribonucleotide from quinolinate
Step 1 of 1: nicotinate-nucleotide diphosphorylase (carboxylating) (EC 2.4.2.19). Genes: ENSCANG00000028193.1 (A0A2K5HYU1)
  nicotinate beta-D-ribonucleotide + CO2 + diphosphate = quinolinate + 5-phospho-alpha-D-ribose 1-diphosphate + 2 H(+) [RHEA:12733]

Sub-pathway: deamido-NAD(+) from nicotinate D-ribonucleotide
Step 1 of 1: nicotinate-nucleotide adenylyltransferase (EC 2.7.7.18); nicotinamide-nucleotide adenylyltransferase (EC 2.7.7.1). Genes: ENSCANG00000035919.1 (A0A2K5J7V3), ENSCANG00000037896.1 (A0A2K5JJ05), ENSCANG00000042351.1 (A0A2K5K8D9)
  nicotinate beta-D-ribonucleotide + ATP + H(+) = deamido-NAD(+) + diphosphate [RHEA:22860]
  beta-nicotinamide D-ribonucleotide + ATP + H(+) = diphosphate + NAD(+) [RHEA:21360]

Sub-pathway: NAD(+) from deamido-NAD(+) (L-Gln route)
Step 1 of 1: NAD(+) synthase (glutamine-hydrolyzing) (EC 6.3.5.1). Genes: ENSCANG00000034252.1 (A0A2K5IY44)
  deamido-NAD(+) + L-glutamine + ATP + H2O = L-glutamate + AMP + diphosphate + NAD(+) + H(+) [RHEA:24384]
